Peptidoglycan biosynthesis in Halopolyspora algeriensis

Class: Cell wall biogenesis. Proteins placed by automatic annotation (unreviewed entries).

Member: D-alanine--D-alanine ligase (EC 6.3.2.4). Genes: ddl (DFQ14_12425, A0A368VAV5), ddl (DFQ14_101571, A0A368VZ96)
  2 D-alanine + ATP = D-alanyl-D-alanine + ADP + phosphate + H(+) [RHEA:11224]
Member: UDP-N-acetylmuramate dehydrogenase (EC 1.3.1.98). Genes: murB (DFQ14_101260, A0A368W4D7)
  UDP-N-acetyl-alpha-D-muramate + NADP(+) = UDP-N-acetyl-3-O-(1-carboxyvinyl)-alpha-D-glucosamine + NADPH + H(+) [RHEA:12248]
Member: glutamate racemase (EC 5.1.1.3). Genes: murI (DFQ14_108167, A0A368VR16)
  L-glutamate = D-glutamate [RHEA:12813]
Member: UDP-N-acetylmuramoyl-L-alanine--D-glutamate ligase (EC 6.3.2.9). Genes: murD (DFQ14_107163, A0A368VP50)
  UDP-N-acetyl-alpha-D-muramoyl-L-alanine + D-glutamate + ATP = UDP-N-acetyl-alpha-D-muramoyl-L-alanyl-D-glutamate + ADP + phosphate + H(+) [RHEA:16429]
Member: UDP-N-acetylglucosamine 1-carboxyvinyltransferase (EC 2.5.1.7). Genes: murA (DFQ14_103205, A0A368VWX0)
  phosphoenolpyruvate + UDP-N-acetyl-alpha-D-glucosamine = UDP-N-acetyl-3-O-(1-carboxyvinyl)-alpha-D-glucosamine + phosphate [RHEA:18681]
Member: UDP-N-acetylmuramate--L-alanine ligase (EC 6.3.2.8). Genes: murC (DFQ14_107160, A0A368VNH8)
  UDP-N-acetyl-alpha-D-muramate + L-alanine + ATP = UDP-N-acetyl-alpha-D-muramoyl-L-alanine + ADP + phosphate + H(+) [RHEA:23372]
Member: UDP-N-acetylmuramoyl-L-alanyl-D-glutamate--2,6-diaminopimelate ligase (EC 6.3.2.13). Genes: murE (DFQ14_107166, A0A368VS32)
  UDP-N-acetyl-alpha-D-muramoyl-L-alanyl-D-glutamate + meso-2,6-diaminopimelate + ATP = UDP-N-acetyl-alpha-D-muramoyl-L-alanyl-gamma-D-glutamyl-meso-2,6-diaminopimelate + ADP + phosphate + H(+) [RHEA:23676]
Member: UDP-N-acetylmuramoyl-tripeptide--D-alanyl-D-alanine ligase (EC 6.3.2.10). Genes: murF (DFQ14_107165, A0A368VTG4)
  D-alanyl-D-alanine + UDP-N-acetyl-alpha-D-muramoyl-L-alanyl-gamma-D-glutamyl-meso-2,6-diaminopimelate + ATP = UDP-N-acetyl-alpha-D-muramoyl-L-alanyl-gamma-D-glutamyl-meso-2,6-diaminopimeloyl-D-alanyl-D-alanine + ADP + phosphate + H(+) [RHEA:28374]
Member: phospho-N-acetylmuramoyl-pentapeptide-transferase (EC 2.7.8.13). Genes: mraY (DFQ14_107164, A0A368VQH4)
  UDP-N-acetyl-alpha-D-muramoyl-L-alanyl-gamma-D-glutamyl-meso-2,6-diaminopimeloyl-D-alanyl-D-alanine + di-trans,octa-cis-undecaprenyl phosphate = di-trans,octa-cis-undecaprenyl diphospho-N-acetyl-alpha-D-muramoyl-L-alanyl-D-glutamyl-meso-2,6-diaminopimeloyl-D-alanyl-D-alanine + UMP [RHEA:28386]
Member: undecaprenyldiphospho-muramoylpentapeptide beta-N-acetylglucosaminyltransferase (EC 2.4.1.227). Genes: murG (DFQ14_107161, A0A368VQY8)
  di-trans,octa-cis-undecaprenyl diphospho-N-acetyl-alpha-D-muramoyl-L-alanyl-D-glutamyl-meso-2,6-diaminopimeloyl-D-alanyl-D-alanine + UDP-N-acetyl-alpha-D-glucosamine = di-trans,octa-cis-undecaprenyl diphospho-[N-acetyl-alpha-D-glucosaminyl-(1->4)]-N-acetyl-alpha-D-muramoyl-L-alanyl-D-glutamyl-meso-2,6-diaminopimeloyl-D-alanyl-D-alanine + UDP + H(+) [RHEA:31227]
Member: lipid II isoglutaminyl synthase (glutamine-hydrolyzing) (EC 6.3.5.13); glutaminase (EC 3.5.1.2). Genes: gatD (DFQ14_102445, A0A368VWC0)
  beta-D-GlcNAc-(1->4)-Mur2Ac(oyl-L-Ala-gamma-D-Glu-L-Lys-D-Ala-D-Ala)-di-trans,octa-cis-undecaprenyl diphosphate + L-glutamine + ATP + H2O = beta-D-GlcNAc-(1->4)-Mur2Ac(oyl-L-Ala-D-isoglutaminyl-L-Lys-D-Ala-D-Ala)-di-trans,octa-cis-undecaprenyl diphosphate + L-glutamate + ADP + phosphate + H(+) [RHEA:57928]
  L-glutamine + H2O = L-glutamate + NH4(+) [RHEA:15889]
Member: lipid II isoglutaminyl synthase (glutamine-hydrolyzing) (EC 6.3.5.13). Genes: murT (DFQ14_102446, A0A368VVL9)
  beta-D-GlcNAc-(1->4)-Mur2Ac(oyl-L-Ala-gamma-D-Glu-L-Lys-D-Ala-D-Ala)-di-trans,octa-cis-undecaprenyl diphosphate + L-glutamine + ATP + H2O = beta-D-GlcNAc-(1->4)-Mur2Ac(oyl-L-Ala-D-isoglutaminyl-L-Lys-D-Ala-D-Ala)-di-trans,octa-cis-undecaprenyl diphosphate + L-glutamate + ADP + phosphate + H(+) [RHEA:57928]
  beta-D-GlcNAc-(1->4)-Mur2Ac(oyl-L-Ala-gamma-D-O-P-Glu-L-Lys-D-Ala-D-Ala)-di-trans,octa-cis-undecaprenyl diphosphate + NH4(+) = beta-D-GlcNAc-(1->4)-Mur2Ac(oyl-L-Ala-D-isoglutaminyl-L-Lys-D-Ala-D-Ala)-di-trans,octa-cis-undecaprenyl diphosphate + phosphate + H(+) [RHEA:57932]
  beta-D-GlcNAc-(1->4)-Mur2Ac(oyl-L-Ala-gamma-D-Glu-L-Lys-D-Ala-D-Ala)-di-trans,octa-cis-undecaprenyl diphosphate + ATP = beta-D-GlcNAc-(1->4)-Mur2Ac(oyl-L-Ala-gamma-D-O-P-Glu-L-Lys-D-Ala-D-Ala)-di-trans,octa-cis-undecaprenyl diphosphate + ADP [RHEA:59488]
Other members. Genes: DFQ14_12237 (A0A368VBJ6), DFQ14_1187 (A0A368VFW8), DFQ14_101257 (A0A368VY50)
